Tetrahydrofolate biosynthesis in Zymoseptoria brevis

Class: Cofactor biosynthesis. Proteins placed by automatic annotation (unreviewed entries).

Sub-pathway: 4-aminobenzoate from chorismate
Step 1 of 2: aminodeoxychorismate synthase (EC 2.6.1.85). Genes: TI39_contig380g00017 (A0A0F4GP22)
  chorismate + L-glutamine = 4-amino-4-deoxychorismate + L-glutamate [RHEA:11672]

Not placed at a step:
Other members. Genes: TI39_contig5894g00005 (A0A0F4G4C8), TI39_contig604g00009 (A0A0F4GH71)
